Organism: Thamnidium elegans. Proteins placed by automatic annotation (unreviewed entries).

Member: sulfate adenylyltransferase (EC 2.7.7.4); adenylyl-sulfate kinase (EC 2.7.1.25). Genes: MET3 (INT48_006898, A0A8H7SKH5)
  sulfate + ATP + H(+) = adenosine 5'-phosphosulfate + diphosphate [RHEA:18133]
  adenosine 5'-phosphosulfate + ATP = 3'-phosphoadenylyl sulfate + ADP + H(+) [RHEA:24152]

Pathway: sulfate assimilation (sulfur metabolism) in Thamnidium elegans.
